Methylamine degradation in Tranquillimonas rosea

Class: One-carbon metabolism. Proteins placed by automatic annotation (unreviewed entries).

Other members. Genes: SAMN04490244_105177 (A0A1H9UCS6)
